Methylglyoxal degradation in Myxococcus llanfairpwllgwyngyllgogerychwyrndrobwllllantysiliogogogochensis

Class: Secondary metabolite metabolism. Proteins placed by automatic annotation (unreviewed entries).

Sub-pathway: (R)-lactate from methylglyoxal
Step 1 of 2: lactoylglutathione lyase (EC 4.4.1.5). Genes: gloA (FJV41_44265, A0A540WKF4)
  (R)-S-lactoylglutathione = methylglyoxal + glutathione [RHEA:19069]

Not placed at a step:
Other members. Genes: gloA (FJV41_51025, A0A540WGT6)
